Riboflavin biosynthesis in Bradyrhizobium hipponense

Class: Cofactor biosynthesis. Proteins placed by automatic annotation (unreviewed entries).

Sub-pathway: 2-hydroxy-3-oxobutyl phosphate from D-ribulose 5-phosphate
Step 1 of 1: 3,4-dihydroxy-2-butanone-4-phosphate synthase (EC 4.1.99.12). Genes: ribB (FXV83_22835, A0A5S4YII1)
  D-ribulose 5-phosphate = (2S)-2-hydroxy-3-oxobutyl phosphate + formate + H(+) [RHEA:18457]

Sub-pathway: 5-amino-6-(D-ribitylamino)uracil from GTP
Step 2 of 4: diaminohydroxyphosphoribosylaminopyrimidine deaminase (EC 3.5.4.26); 5-amino-6-(5-phosphoribosylamino)uracil reductase (EC 1.1.1.193). Genes: ribD (FXV83_10675, A0A5S4YRD2)
  2,5-diamino-6-hydroxy-4-(5-phosphoribosylamino)-pyrimidine + H2O + H(+) = 5-amino-6-(5-phospho-D-ribosylamino)uracil + NH4(+) [RHEA:21868]
  5-amino-6-(5-phospho-D-ribitylamino)uracil + NADP(+) = 5-amino-6-(5-phospho-D-ribosylamino)uracil + NADPH + H(+) [RHEA:17845]

Sub-pathway: riboflavin from 2-hydroxy-3-oxobutyl phosphate and 5-amino-6-(D-ribitylamino)uracil
Step 1 of 2: 6,7-dimethyl-8-ribityllumazine synthase (EC 2.5.1.78). Genes: ribH (FXV83_10665, A0A5S4YQB7), ribH (FXV83_11750, A0A5S4YX49)
  (2S)-2-hydroxy-3-oxobutyl phosphate + 5-amino-6-(D-ribitylamino)uracil = 6,7-dimethyl-8-(1-D-ribityl)lumazine + phosphate + 2 H2O + H(+) [RHEA:26152]

Not placed at a step:
Other members. Genes: FXV83_32120 (A0A5S4YEY0)
